AGORA2 Lachnospiraceae nov ERR2230144: Fatty acid synthesis
Organism: Lachnospiraceae nov ERR2230144
95 reactions and 11 genes.
Reactions are grouped by the subsystem they have in other AGORA2 strains.

reaction | equation | compartment | EC | gene rule | PMID
3-oxoacyl-[acyl-carrier-protein] synthase (n-C10:0) | H+ + Malonyl-[acyl-carrier protein] + Octanoyl-ACP (n-C8:0ACP) => 3-Oxodecanoyl-[acyl-carrier protein] + acyl carrier protein + CO2 | cytoplasm | 2.3.1.41 | ERR2230144.contigs.RAST.CDS.1780 and ERR2230144.contigs.RAST.CDS.1785 | -
3-oxoacyl-[acyl-carrier-protein] reductase (n-C10:0) | 3-Oxodecanoyl-[acyl-carrier protein] + H+ + NADPH <=> (R)-3-Hydroxydecanoyl-[acyl-carrier protein] + NADP+ | cytoplasm | 1.1.1.100 | ERR2230144.contigs.RAST.CDS.797 or ERR2230144.contigs.RAST.CDS.1855 or ERR2230144.contigs.RAST.CDS.1781 or ERR2230144.contigs.RAST.CDS.1198 | -
acyl-[acyl-carrier-protein] synthetase  (n-C18:0) | acyl carrier protein + ATP + octadecanoate (n-C18:0) => AMP + Octadecanoyl-ACP (n-C18:0ACP) + Diphosphate | cytoplasm | 6.2.1.20 | - | -
10-methyl-undecanoyl-ACPmalonyl-[acyl-carrier-protein] C-acyltransferase (decarboxylating) | 10-methyl-undecanoyl-ACP + H+ + Malonyl-[acyl-carrier protein] => 12-methyl-3-oxo-tridecanoyl-ACP + acyl carrier protein + CO2 | cytoplasm | 2.3.1.41 | ERR2230144.contigs.RAST.CDS.1780 and ERR2230144.contigs.RAST.CDS.1785 | -
12-methyl-3-oxo-tridecanoyl-ACPNADP+ oxidoreductase | 12-methyl-3-oxo-tridecanoyl-ACP + H+ + NADPH <=> 12-methyl-3-hydroxy-tridecanoyl-ACP + NADP+ | cytoplasm | 1.1.1.100 | ERR2230144.contigs.RAST.CDS.1781 or ERR2230144.contigs.RAST.CDS.1198 or ERR2230144.contigs.RAST.CDS.797 or ERR2230144.contigs.RAST.CDS.1855 | -
3-oxoacyl-[acyl-carrier-protein] synthase (n-C12:0) | Decanoyl-ACP (n-C10:0ACP) + H+ + Malonyl-[acyl-carrier protein] => 3-Oxododecanoyl-[acyl-carrier protein] + acyl carrier protein + CO2 | cytoplasm | 2.3.1.41 | ERR2230144.contigs.RAST.CDS.1785 and ERR2230144.contigs.RAST.CDS.1780 | -
3-oxoacyl-[acyl-carrier-protein] reductase (n-C12:0) | 3-Oxododecanoyl-[acyl-carrier protein] + H+ + NADPH <=> (R)-3-Hydroxydodecanoyl-[acyl-carrier protein] + NADP+ | cytoplasm | 1.1.1.100 | ERR2230144.contigs.RAST.CDS.1198 or ERR2230144.contigs.RAST.CDS.1781 or ERR2230144.contigs.RAST.CDS.1855 or ERR2230144.contigs.RAST.CDS.797 | -
12-methyl-tridecanoyl-ACPmalonyl-[acyl-carrier-protein] C-acyltransferase (decarboxylating) | 12-methyl-tridecanoyl-ACP + H+ + Malonyl-[acyl-carrier protein] => 14-methyl-3-oxo-pentadecanoyl-ACP + acyl carrier protein + CO2 | cytoplasm | 2.3.1.41 | ERR2230144.contigs.RAST.CDS.1780 and ERR2230144.contigs.RAST.CDS.1785 | -
14-methyl-3-oxo-pentadecanoyl-ACPNADP+ oxidoreductase | 14-methyl-3-oxo-pentadecanoyl-ACP + H+ + NADPH <=> 14-methyl-3-hydroxy-pentadecanoyl-ACP + NADP+ | cytoplasm | 1.1.1.100 | ERR2230144.contigs.RAST.CDS.1198 or ERR2230144.contigs.RAST.CDS.1781 or ERR2230144.contigs.RAST.CDS.1855 or ERR2230144.contigs.RAST.CDS.797 | -
3-oxoacyl-[acyl-carrier-protein] synthase (n-C14:0) | Dodecanoyl-ACP (n-C12:0ACP) + H+ + Malonyl-[acyl-carrier protein] => 3-Oxotetradecanoyl-[acyl-carrier protein] + acyl carrier protein + CO2 | cytoplasm | 2.3.1.41 | ERR2230144.contigs.RAST.CDS.1780 and ERR2230144.contigs.RAST.CDS.1785 | -
3-oxoacyl-[acyl-carrier-protein] reductase (n-C14:0) | 3-Oxotetradecanoyl-[acyl-carrier protein] + H+ + NADPH <=> (R)-3-Hydroxytetradecanoyl-[acyl-carrier protein] + NADP+ | cytoplasm | 1.1.1.100 | ERR2230144.contigs.RAST.CDS.1855 or ERR2230144.contigs.RAST.CDS.797 or ERR2230144.contigs.RAST.CDS.1198 or ERR2230144.contigs.RAST.CDS.1781 | -
3-oxoacyl-[acyl-carrier-protein] synthase (n-C16:0) | H+ + Malonyl-[acyl-carrier protein] + Myristoyl-ACP (n-C14:0ACP) => 3-Oxohexadecanoyl-[acyl-carrier protein] + acyl carrier protein + CO2 | cytoplasm | 2.3.1.41 | ERR2230144.contigs.RAST.CDS.1780 and ERR2230144.contigs.RAST.CDS.1785 | -
3-oxoacyl-[acyl-carrier-protein] reductase (n-C16:0) | 3-Oxohexadecanoyl-[acyl-carrier protein] + H+ + NADPH <=> R-3-hydroxypalmitoyl-[acyl-carrier protein] + NADP+ | cytoplasm | 1.1.1.100 | ERR2230144.contigs.RAST.CDS.1855 or ERR2230144.contigs.RAST.CDS.797 or ERR2230144.contigs.RAST.CDS.1198 or ERR2230144.contigs.RAST.CDS.1781 | -
3-oxoacyl-[acyl-carrier-protein] synthase (n-C18:0) | H+ + Malonyl-[acyl-carrier protein] + Palmitoyl-ACP (n-C16:0ACP) => 3-Oxooctadecanoyl-[acyl-carrier protein] + acyl carrier protein + CO2 | cytoplasm | 2.3.1.41 | ERR2230144.contigs.RAST.CDS.1785 and ERR2230144.contigs.RAST.CDS.1780 | -
3-oxoacyl-[acyl-carrier-protein] reductase (n-C18:0) | 3-Oxooctadecanoyl-[acyl-carrier protein] + H+ + NADPH <=> (R)-3-Hydroxyoctadecanoyl-[acyl-carrier protein] + NADP+ | cytoplasm | 1.1.1.100 | ERR2230144.contigs.RAST.CDS.797 or ERR2230144.contigs.RAST.CDS.1855 or ERR2230144.contigs.RAST.CDS.1781 or ERR2230144.contigs.RAST.CDS.1198 | -
2-methylpropionyl-ACPmalonyl-[acyl-carrier-protein] C-acyltransferase (decarboxylating) | 2-methylpropionyl-ACP,isobutyryl-ACP + H+ + Malonyl-[acyl-carrier protein] => 4-methyl-3-oxo-pentanoyl-ACP + acyl carrier protein + CO2 | cytoplasm | 2.3.1.41 | ERR2230144.contigs.RAST.CDS.1785 and ERR2230144.contigs.RAST.CDS.1780 | -
4-methyl-3-oxo-pentanoyl-ACPNADP+ oxidoreductase | 4-methyl-3-oxo-pentanoyl-ACP + H+ + NADPH <=> 4-methyl-3-hydroxy-pentanoyl-ACP + NADP+ | cytoplasm | 1.1.1.100 | ERR2230144.contigs.RAST.CDS.797 or ERR2230144.contigs.RAST.CDS.1855 or ERR2230144.contigs.RAST.CDS.1781 or ERR2230144.contigs.RAST.CDS.1198 | -
3-methylbutanoyl-ACPmalonyl-[acyl-carrier-protein] C-acyltransferase (decarboxylating) | 3-methylbutanoyl-ACP,isovaleryl-ACP + H+ + Malonyl-[acyl-carrier protein] => 5-methyl-3-oxo-hexanoyl-ACP + acyl carrier protein + CO2 | cytoplasm | 2.3.1.41 | ERR2230144.contigs.RAST.CDS.1780 and ERR2230144.contigs.RAST.CDS.1785 | -
5-methyl-3-oxo-hexanoyl-ACPNADP+ oxidoreductase | 5-methyl-3-oxo-hexanoyl-ACP + H+ + NADPH <=> 5-methyl-3-hydroxy-hexanoyl-ACP + NADP+ | cytoplasm | 1.1.1.100 | ERR2230144.contigs.RAST.CDS.1198 or ERR2230144.contigs.RAST.CDS.1781 or ERR2230144.contigs.RAST.CDS.1855 or ERR2230144.contigs.RAST.CDS.797 | -
5-methyl-3-hydroxy-hexanoyl-ACP hydro-lyase | 5-methyl-3-hydroxy-hexanoyl-ACP => 5-methyl-trans-hex-2-enoyl-ACP + H2O | cytoplasm | 4.2.1.59 | - | -
5mthex2eACP[c][e]:nad[c]P+ oxidoreductase (A-specific) | 5-methyl-trans-hex-2-enoyl-ACP + H+ + NADPH => 5-methyl-hexanoyl-ACP + NADP+ | cytoplasm | 1.3.1.10 | - | -
5-methyl-hexanoyl-ACPmalonyl-[acyl-carrier-protein] C-acyltransferase (decarboxylating) | 5-methyl-hexanoyl-ACP + H+ + Malonyl-[acyl-carrier protein] => 7-methyl-3-oxo-octanoyl-ACP + acyl carrier protein + CO2 | cytoplasm | 2.3.1.41 | ERR2230144.contigs.RAST.CDS.1785 and ERR2230144.contigs.RAST.CDS.1780 | -
7-methyl-3-oxo-octanoyl-ACPNADP+ oxidoreductase | 7-methyl-3-oxo-octanoyl-ACP + H+ + NADPH <=> 7-methyl-3-hydroxy-octanoyl-ACP + NADP+ | cytoplasm | 1.1.1.100 | ERR2230144.contigs.RAST.CDS.1781 or ERR2230144.contigs.RAST.CDS.1198 or ERR2230144.contigs.RAST.CDS.797 or ERR2230144.contigs.RAST.CDS.1855 | -
7-methyl-3-hydroxy-octanoyl-ACP hydro-lyase | 7-methyl-3-hydroxy-octanoyl-ACP => 7-methyl-trans-oct-2-enoyl-ACP + H2O | cytoplasm | 4.2.1.59 | - | -
7mtoct2eACP[c][e]:nad[c]P+ oxidoreductase (A-specific) | 7-methyl-trans-oct-2-enoyl-ACP + H+ + NADPH => 7-methyl-octanoyl-ACP + NADP+ | cytoplasm | 1.3.1.10 | - | -
7-methyl-octanoyl-ACPmalonyl-[acyl-carrier-protein] C-acyltransferase (decarboxylating) | 7-methyl-octanoyl-ACP + H+ + Malonyl-[acyl-carrier protein] => 9-methyl-3-oxo-decanoyl-ACP + acyl carrier protein + CO2 | cytoplasm | 2.3.1.41 | ERR2230144.contigs.RAST.CDS.1785 and ERR2230144.contigs.RAST.CDS.1780 | -
9-methyl-3-oxo-decanoyl-ACPNADP+ oxidoreductase | 9-methyl-3-oxo-decanoyl-ACP + H+ + NADPH <=> 9-methyl-3-hydroxy-decanoyl-ACP + NADP+ | cytoplasm | 1.1.1.100 | ERR2230144.contigs.RAST.CDS.1855 or ERR2230144.contigs.RAST.CDS.797 or ERR2230144.contigs.RAST.CDS.1198 or ERR2230144.contigs.RAST.CDS.1781 | -
9-methyl-3-hydroxy-decanoyl-ACP hydro-lyase | 9-methyl-3-hydroxy-decanoyl-ACP => 9-methyl-trans-dec-2-enoyl-ACP + H2O | cytoplasm | 4.2.1.59 | - | -
9-methyl-trans-dec-2-enoyl-ACPNAD+ oxidoreductase (A-specific) | 9-methyl-trans-dec-2-enoyl-ACP + H+ + NADH => 9-methyl-decanoyl-ACP + NAD+ | cytoplasm | 1.3.1.9 | - | -
9-methyl-decanoyl-ACPmalonyl-[acyl-carrier-protein] C-acyltransferase (decarboxylating) | 9-methyl-decanoyl-ACP + H+ + Malonyl-[acyl-carrier protein] => 11-methyl-3-oxo-dodecanoyl-ACP + acyl carrier protein + CO2 | cytoplasm | 2.3.1.41 | ERR2230144.contigs.RAST.CDS.1785 and ERR2230144.contigs.RAST.CDS.1780 | -
11-methyl-3-oxo-dodecanoyl-ACPNADP+ oxidoreductase | 11-methyl-3-oxo-dodecanoyl-ACP + H+ + NADPH <=> 11-methyl-3-hydroxy-dodecanoyl-ACP + NADP+ | cytoplasm | 1.1.1.100 | ERR2230144.contigs.RAST.CDS.1198 or ERR2230144.contigs.RAST.CDS.1781 or ERR2230144.contigs.RAST.CDS.1855 or ERR2230144.contigs.RAST.CDS.797 | -
11-methyl-3-hydroxy-dodecanoyl-ACP hydro-lyase | 11-methyl-3-hydroxy-dodecanoyl-ACP => 11-methyl-trans-dodec-2-enoyl-ACP + H2O | cytoplasm | 4.2.1.59 | - | -
11-methyl-trans-dodec-2-enoyl-ACPNAD+ oxidoreductase (A-specific) | 11-methyl-trans-dodec-2-enoyl-ACP + H+ + NADH => 11-methyl-dodecanoyl-ACP + NAD+ | cytoplasm | 1.3.1.9 | - | -
11-methyl-dodecanoyl-ACPmalonyl-[acyl-carrier-protein] C-acyltransferase (decarboxylating) | 11-methyl-dodecanoyl-ACP + H+ + Malonyl-[acyl-carrier protein] => 13-methyl-3-oxo-tetra-decanoyl-ACP + acyl carrier protein + CO2 | cytoplasm | 2.3.1.41 | ERR2230144.contigs.RAST.CDS.1780 and ERR2230144.contigs.RAST.CDS.1785 | -
13-methyl-3-oxo-tetra-decanoyl-ACPNADP+ oxidoreductase | 13-methyl-3-oxo-tetra-decanoyl-ACP + H+ + NADPH <=> 13-methyl-3-hydroxy-tetra-decanoyl-ACP + NADP+ | cytoplasm | 1.1.1.100 | ERR2230144.contigs.RAST.CDS.1855 or ERR2230144.contigs.RAST.CDS.797 or ERR2230144.contigs.RAST.CDS.1198 or ERR2230144.contigs.RAST.CDS.1781 | -
13-methyl-3-hydroxy-tetra-decanoyl-ACP hydro-lyase | 13-methyl-3-hydroxy-tetra-decanoyl-ACP => 13-methyl-trans-tetra-dec-2-enoyl-ACP + H2O | cytoplasm | 4.2.1.59 | - | -
13-methyl-trans-tetra-dec-2-enoyl-ACPNAD+ oxidoreductase (A-specific) | 13-methyl-trans-tetra-dec-2-enoyl-ACP + H+ + NADH => 13-methyl-tetra-decanoyl-ACP + NAD+ | cytoplasm | 1.3.1.9 | - | -
13-methyl-tetra-decanoyl-ACPmalonyl-[acyl-carrier-protein] C-acyltransferase (decarboxylating) | 13-methyl-tetra-decanoyl-ACP + H+ + Malonyl-[acyl-carrier protein] => 15-methyl-3-oxo-hexa-decanoyl-ACP + acyl carrier protein + CO2 | cytoplasm | 2.3.1.41 | ERR2230144.contigs.RAST.CDS.1780 and ERR2230144.contigs.RAST.CDS.1785 | -
15-methyl-3-oxo-hexa-decanoyl-ACPNADP+ oxidoreductase | 15-methyl-3-oxo-hexa-decanoyl-ACP + H+ + NADPH <=> 15-methyl-3-hydroxy-hexa-decanoyl-ACP + NADP+ | cytoplasm | 1.1.1.100 | ERR2230144.contigs.RAST.CDS.1198 or ERR2230144.contigs.RAST.CDS.1781 or ERR2230144.contigs.RAST.CDS.1855 or ERR2230144.contigs.RAST.CDS.797 | -
15-methyl-3-hydroxy-hexa-decanoyl-ACP hydro-lyase | 15-methyl-3-hydroxy-hexa-decanoyl-ACP => 15-methyl-trans-hexa-dec-2-enoyl-ACP + H2O | cytoplasm | 4.2.1.59 | - | -
15mtpalm2eACP[c][e]:nad[c]P+ oxidoreductase (A-specific) | 15-methyl-trans-hexa-dec-2-enoyl-ACP + H+ + NADPH => 15-methyl-hexa-decanoyl-ACP + NADP+ | cytoplasm | 1.3.1.10 | - | -
4-methyl-3-oxo-hexanoyl-ACPmalonyl-[acyl-carrier-protein] C-acyltransferase (decarboxylating) | 2-methylbutanoyl-ACP,2-methylbutyryl-ACP + H+ + Malonyl-[acyl-carrier protein] => 4-methyl-3-oxo-hexanoyl-ACP + acyl carrier protein + CO2 | cytoplasm | 2.3.1.41 | ERR2230144.contigs.RAST.CDS.1785 and ERR2230144.contigs.RAST.CDS.1780 | -
4-methyl-3-oxo-hexanoyl-ACPNADP+ oxidoreductase | 4-methyl-3-oxo-hexanoyl-ACP + H+ + NADPH <=> 4-methyl-3-hydroxy-hexanoyl-ACP + NADP+ | cytoplasm | 1.1.1.100 | ERR2230144.contigs.RAST.CDS.797 or ERR2230144.contigs.RAST.CDS.1855 or ERR2230144.contigs.RAST.CDS.1781 or ERR2230144.contigs.RAST.CDS.1198 | -
4-methyl-3-hydroxy-hexanoyl-ACP hydro-lyase | 4-methyl-3-hydroxy-hexanoyl-ACP => 4-methyl-trans-hex-2-enoyl-ACP + H2O | cytoplasm | 4.2.1.59 | - | -
4mthex2eACP[c][e]:nad[c]P+ oxidoreductase (A-specific) | 4-methyl-trans-hex-2-enoyl-ACP + H+ + NADPH => 4-methyl-hexanoyl-ACP + NADP+ | cytoplasm | 1.3.1.10 | - | -
4-methyl-hexanoyl-ACPmalonyl-[acyl-carrier-protein] C-acyltransferase (decarboxylating) | 4-methyl-hexanoyl-ACP + H+ + Malonyl-[acyl-carrier protein] => 6-methyl-3-oxo-octanoyl-ACP + acyl carrier protein + CO2 | cytoplasm | 2.3.1.41 | ERR2230144.contigs.RAST.CDS.1780 and ERR2230144.contigs.RAST.CDS.1785 | -
6-methyl-3-oxo-octanoyl-ACPNADP+ oxidoreductase | 6-methyl-3-oxo-octanoyl-ACP + H+ + NADPH <=> 6-methyl-3-hydroxy-octanoyl-ACP + NADP+ | cytoplasm | 1.1.1.100 | ERR2230144.contigs.RAST.CDS.797 or ERR2230144.contigs.RAST.CDS.1855 or ERR2230144.contigs.RAST.CDS.1781 or ERR2230144.contigs.RAST.CDS.1198 | -
6-methyl-3-hydroxy-octanoyl-ACP hydro-lyase | 6-methyl-3-hydroxy-octanoyl-ACP => 6-methyl-trans-oct-2-enoyl-ACP + H2O | cytoplasm | 4.2.1.59 | - | -
6-methyl-trans-oct-2-enoyl-ACPNAD+ oxidoreductase (A-specific) | 6-methyl-trans-oct-2-enoyl-ACP + H+ + NADH => 6-methyl-octanoyl-ACP + NAD+ | cytoplasm | 1.3.1.9 | - | -
6-methyl-octanoyl-ACPmalonyl-[acyl-carrier-protein] C-acyltransferase (decarboxylating) | 6-methyl-octanoyl-ACP + H+ + Malonyl-[acyl-carrier protein] => 8-methyl-3-oxo-decanoyl-ACP + acyl carrier protein + CO2 | cytoplasm | 2.3.1.41 | ERR2230144.contigs.RAST.CDS.1780 and ERR2230144.contigs.RAST.CDS.1785 | -
8-methyl-3-oxo-decanoyl-ACPNADP+ oxidoreductase | 8-methyl-3-oxo-decanoyl-ACP + H+ + NADPH <=> 8-methyl-3-hydroxy-decanoyl-ACP + NADP+ | cytoplasm | 1.1.1.100 | ERR2230144.contigs.RAST.CDS.797 or ERR2230144.contigs.RAST.CDS.1855 or ERR2230144.contigs.RAST.CDS.1781 or ERR2230144.contigs.RAST.CDS.1198 | -
8-methyl-3-hydroxy-decanoyl-ACP hydro-lyase | 8-methyl-3-hydroxy-decanoyl-ACP => 8-methyl-trans-dec-2-enoyl-ACP + H2O | cytoplasm | 4.2.1.59 | - | -
8-methyl-trans-dec-2-enoyl-ACPNAD+ oxidoreductase (A-specific) | 8-methyl-trans-dec-2-enoyl-ACP + H+ + NADH => 8-methyl-decanoyl-ACP + NAD+ | cytoplasm | 1.3.1.9 | - | -
8-methyl-decanoyl-ACPmalonyl-[acyl-carrier-protein] C-acyltransferase (decarboxylating) | 8-methyl-decanoyl-ACP + H+ + Malonyl-[acyl-carrier protein] => 10-methyl-3-oxo-dodecanoyl-ACP + acyl carrier protein + CO2 | cytoplasm | 2.3.1.41 | ERR2230144.contigs.RAST.CDS.1785 and ERR2230144.contigs.RAST.CDS.1780 | -
10-methyl-3-oxo-dodecanoyl-ACPNADP+ oxidoreductase | 10-methyl-3-oxo-dodecanoyl-ACP + H+ + NADPH <=> 10-methyl-3-hydroxy-dodecanoyl-ACP + NADP+ | cytoplasm | 1.1.1.100 | ERR2230144.contigs.RAST.CDS.1781 or ERR2230144.contigs.RAST.CDS.1198 or ERR2230144.contigs.RAST.CDS.797 or ERR2230144.contigs.RAST.CDS.1855 | -
10-methyl-3-hydroxy-dodecanoyl-ACP hydro-lyase | 10-methyl-3-hydroxy-dodecanoyl-ACP => 10-methyl-trans-dodec-2-enoyl-ACP + H2O | cytoplasm | 4.2.1.59 | - | -
10mtddec2eACP[c][e]:nad[c]P+ oxidoreductase (A-specific) | 10-methyl-trans-dodec-2-enoyl-ACP + H+ + NADPH => 10-methyl-dodecanoyl-ACP + NADP+ | cytoplasm | 1.3.1.10 | - | -
10-methyl-dodecanoyl-ACPmalonyl-[acyl-carrier-protein] C-acyltransferase (decarboxylating) | 10-methyl-dodecanoyl-ACP + H+ + Malonyl-[acyl-carrier protein] => 12-methyl-3-oxo-tetra-decanoyl-ACP + acyl carrier protein + CO2 | cytoplasm | 2.3.1.41 | ERR2230144.contigs.RAST.CDS.1780 and ERR2230144.contigs.RAST.CDS.1785 | -
12-methyl-3-oxo-tetra-decanoyl-ACPNADP+ oxidoreductase | 12-methyl-3-oxo-tetra-decanoyl-ACP + H+ + NADPH <=> 12-methyl-3-hydroxy-tetra-decanoyl-ACP + NADP+ | cytoplasm | 1.1.1.100 | ERR2230144.contigs.RAST.CDS.797 or ERR2230144.contigs.RAST.CDS.1855 or ERR2230144.contigs.RAST.CDS.1781 or ERR2230144.contigs.RAST.CDS.1198 | -
12-methyl-3-hydroxy-tetra-decanoyl-ACP hydro-lyase | 12-methyl-3-hydroxy-tetra-decanoyl-ACP => 12-methyl-trans-tetra-dec-2-enoyl-ACP + H2O | cytoplasm | 4.2.1.59 | - | -
12mtmrs2eACP[c][e]:nad[c]P+ oxidoreductase (A-specific) | 12-methyl-trans-tetra-dec-2-enoyl-ACP + H+ + NADPH => 12-methyl-tetra-decanoyl-ACP + NADP+ | cytoplasm | 1.3.1.10 | - | -
12-methyl-tetra-decanoyl-ACPmalonyl-[acyl-carrier-protein] C-acyltransferase (decarboxylating) | 12-methyl-tetra-decanoyl-ACP + H+ + Malonyl-[acyl-carrier protein] => 14-methyl-3-oxo-hexa-decanoyl-ACP + acyl carrier protein + CO2 | cytoplasm | 2.3.1.41 | ERR2230144.contigs.RAST.CDS.1785 and ERR2230144.contigs.RAST.CDS.1780 | -
14-methyl-3-oxo-hexa-decanoyl-ACPNADP+ oxidoreductase | 14-methyl-3-oxo-hexa-decanoyl-ACP + H+ + NADPH <=> 14-methyl-3-hydroxy-hexa-decanoyl-ACP + NADP+ | cytoplasm | 1.1.1.100 | ERR2230144.contigs.RAST.CDS.1781 or ERR2230144.contigs.RAST.CDS.1198 or ERR2230144.contigs.RAST.CDS.797 or ERR2230144.contigs.RAST.CDS.1855 | -
14-methyl-3-hydroxy-hexa-decanoyl-ACP hydro-lyase | 14-methyl-3-hydroxy-hexa-decanoyl-ACP => 14-methyl-trans-hexa-dec-2-enoyl-ACP + H2O | cytoplasm | 4.2.1.59 | - | -
14mtpalm2eACP[c][e]:nad[c]P+ oxidoreductase (A-specific) | 14-methyl-trans-hexa-dec-2-enoyl-ACP + H+ + NADPH => 14-methyl-hexa-decanoyl-ACP + NADP+ | cytoplasm | 1.3.1.10 | - | -
4-methyl-pentanoyl-ACPmalonyl-[acyl-carrier-protein] C-acyltransferase (decarboxylating) | 4-methyl-pentanoyl-ACP + H+ + Malonyl-[acyl-carrier protein] => 6-methyl-3-oxo-heptanoyl-ACP + acyl carrier protein + CO2 | cytoplasm | 2.3.1.41 | ERR2230144.contigs.RAST.CDS.1780 and ERR2230144.contigs.RAST.CDS.1785 | -
6-methyl-3-oxo-heptanoyl-ACPNADP+ oxidoreductase | 6-methyl-3-oxo-heptanoyl-ACP + H+ + NADPH <=> 6-methyl-3-hydroxy-heptanoyl-ACP + NADP+ | cytoplasm | 1.1.1.100 | ERR2230144.contigs.RAST.CDS.1781 or ERR2230144.contigs.RAST.CDS.1198 or ERR2230144.contigs.RAST.CDS.797 or ERR2230144.contigs.RAST.CDS.1855 | -
3-oxoacyl-[acyl-carrier-protein] synthase (n-C6:0) | Butyryl-ACP (n-C4:0ACP) + H+ + Malonyl-[acyl-carrier protein] => 3-Oxohexanoyl-[acyl-carrier protein] + acyl carrier protein + CO2 | cytoplasm | 2.3.1.41 | ERR2230144.contigs.RAST.CDS.1785 and ERR2230144.contigs.RAST.CDS.1780 | -
3-oxoacyl-[acyl-carrier-protein] reductase (n-C6:0) | 3-Oxohexanoyl-[acyl-carrier protein] + H+ + NADPH <=> (R)-3-Hydroxyhexanoyl-[acyl-carrier protein] + NADP+ | cytoplasm | 1.1.1.100 | ERR2230144.contigs.RAST.CDS.1781 or ERR2230144.contigs.RAST.CDS.1198 or ERR2230144.contigs.RAST.CDS.797 or ERR2230144.contigs.RAST.CDS.1855 | -
6-methyl-heptanoyl-ACPmalonyl-[acyl-carrier-protein] C-acyltransferase (decarboxylating) | 6-methyl-heptanoyl-ACP + H+ + Malonyl-[acyl-carrier protein] => 8-methyl-3-oxo-nonanoyl-ACP + acyl carrier protein + CO2 | cytoplasm | 2.3.1.41 | ERR2230144.contigs.RAST.CDS.1780 and ERR2230144.contigs.RAST.CDS.1785 | -
8-methyl-3-oxo-nonanoyl-ACPNADP+ oxidoreductase | 8-methyl-3-oxo-nonanoyl-ACP + H+ + NADPH <=> 8-methyl-3-hydroxy-nonanoyl-ACP + NADP+ | cytoplasm | 1.1.1.100 | ERR2230144.contigs.RAST.CDS.797 or ERR2230144.contigs.RAST.CDS.1855 or ERR2230144.contigs.RAST.CDS.1781 or ERR2230144.contigs.RAST.CDS.1198 | -
3-oxoacyl-[acyl-carrier-protein] synthase (n-C8:0) | H+ + Hexanoyl-ACP (n-C6:0ACP) + Malonyl-[acyl-carrier protein] => 3-Oxooctanoyl-[acyl-carrier protein] + acyl carrier protein + CO2 | cytoplasm | 2.3.1.41 | ERR2230144.contigs.RAST.CDS.1785 and ERR2230144.contigs.RAST.CDS.1780 | -
3-oxoacyl-[acyl-carrier-protein] reductase (n-C8:0) | 3-Oxooctanoyl-[acyl-carrier protein] + H+ + NADPH <=> (R)-3-Hydroxyoctanoyl-[acyl-carrier protein] + NADP+ | cytoplasm | 1.1.1.100 | ERR2230144.contigs.RAST.CDS.797 or ERR2230144.contigs.RAST.CDS.1855 or ERR2230144.contigs.RAST.CDS.1781 or ERR2230144.contigs.RAST.CDS.1198 | -
8-methyl-nonanoyl-ACPmalonyl-[acyl-carrier-protein] C-acyltransferase (decarboxylating) | 8-methyl-nonanoyl-ACP + H+ + Malonyl-[acyl-carrier protein] => 10-methyl-3-oxo-undecanoyl-ACP + acyl carrier protein + CO2 | cytoplasm | 2.3.1.41 | ERR2230144.contigs.RAST.CDS.1780 and ERR2230144.contigs.RAST.CDS.1785 | -
10-methyl-3-oxo-undecanoyl-ACPNADP+ oxidoreductase | 10-methyl-3-oxo-undecanoyl-ACP + H+ + NADPH <=> 10-methyl-3-hydroxy-undecanoyl-ACP + NADP+ | cytoplasm | 1.1.1.100 | ERR2230144.contigs.RAST.CDS.1855 or ERR2230144.contigs.RAST.CDS.797 or ERR2230144.contigs.RAST.CDS.1198 or ERR2230144.contigs.RAST.CDS.1781 | -
3-hydroxyacyl-CoA dehydratase (3-hydroxyisobutyryl-CoA) | 2-Methylprop-2-enoyl-CoA + H2O => (S)-3-Hydroxyisobutyryl-CoA | cytoplasm | 4.2.1.17 | ERR2230144.contigs.RAST.CDS.2933 | -
3-hydroxyacyl-CoA ((R)-3-hydroxybutanoyl-CoA) | (R)-3-hydroxybutanoyl-CoA(4-) <=> crotonoyl-CoA(4-) + H2O | cytoplasm | 4.2.1.55 | ERR2230144.contigs.RAST.CDS.1823 or ERR2230144.contigs.RAST.CDS.1481 | -
3-hydroxyacyl-CoA dehydratase (3-hydroxybutanoyl-CoA) | (S)-3-hydroxybutanoyl-CoA(4-) <=> crotonoyl-CoA(4-) + H2O | cytoplasm | 4.2.1.17 | ERR2230144.contigs.RAST.CDS.2933 | -
2-Methylprop-2-enoyl-CoA (2-Methylbut-2-enoyl-CoA) | 2-methylcrotonoyl-CoA(4-) + H2O <=> (2S,3S)-3-hydroxy-2-methylbutanoyl-CoA(4-) | cytoplasm | 4.2.1.17 | ERR2230144.contigs.RAST.CDS.2933 | -
3-hydroxyacyl-CoA dehydrogenase (2-Methylacetoacetyl-CoA) | (2S,3S)-3-hydroxy-2-methylbutanoyl-CoA(4-) + NAD+ <=> 2-methylacetoacetyl-CoA(4-) + H+ + NADH | cytoplasm | 1.1.1.35 | (ERR2230144.contigs.RAST.CDS.1822 or ERR2230144.contigs.RAST.CDS.1479) and unknown gene | -
3-hydroxyacyl-CoA dehydrogenase (acetoacetyl-CoA) | Acetoacetyl-CoA + H+ + NADH <=> (S)-3-hydroxybutanoyl-CoA(4-) + NAD+ | cytoplasm | 1.1.1.35 | unknown gene and (ERR2230144.contigs.RAST.CDS.1822 or ERR2230144.contigs.RAST.CDS.1479) | -
3-hydroxyacyl-CoA dehydrogenase (3-oxohexanoyl-CoA) | 3-Oxohexanoyl-CoA + H+ + NADH <=> (S)-3-Hydroxyhexanoyl-CoA + NAD+ | cytoplasm | 1.1.1.35 | (ERR2230144.contigs.RAST.CDS.1822 or ERR2230144.contigs.RAST.CDS.1479) and unknown gene | -
3-hydroxyacyl-CoA dehydrogenase (3-oxooctanoyl-CoA) | 3-Oxooctanoyl-CoA + H+ + NADH <=> (S)-3-Hydroxyoctanoyl-CoA + NAD+ | cytoplasm | 1.1.1.35 | (ERR2230144.contigs.RAST.CDS.1822 or ERR2230144.contigs.RAST.CDS.1479) and unknown gene | -
3-hydroxyacyl-CoA dehydratase (3-hydroxyoctanoyl-CoA) | (S)-3-Hydroxyoctanoyl-CoA <=> H2O + trans-Oct-2-enoyl-CoA | cytoplasm | 4.2.1.17 | ERR2230144.contigs.RAST.CDS.2933 | -
3-hydroxyacyl-CoA dehydrogenase (3-oxodecanoyl-CoA) | 3-Oxodecanoyl-CoA + H+ + NADH <=> (S)-3-Hydroxydecanoyl-CoA + NAD+ | cytoplasm | 1.1.1.35 | unknown gene and (ERR2230144.contigs.RAST.CDS.1822 or ERR2230144.contigs.RAST.CDS.1479) | -
3-hydroxyacyl-CoA dehydratase (3-hydroxydecanoyl-CoA) | (S)-3-Hydroxydecanoyl-CoA <=> trans-Dec-2-enoyl-CoA + H2O | cytoplasm | 4.2.1.17 | ERR2230144.contigs.RAST.CDS.2933 | -
3-hydroxyacyl-CoA dehydrogenase (3-oxododecanoyl-CoA) | 3-Oxododecanoyl-CoA + H+ + NADH <=> (S)-3-Hydroxydodecanoyl-CoA + NAD+ | cytoplasm | 1.1.1.35 | (ERR2230144.contigs.RAST.CDS.1822 or ERR2230144.contigs.RAST.CDS.1479) and unknown gene | -
3-hydroxyacyl-CoA dehydratase (3-hydroxydodecanoyl-CoA) | (S)-3-Hydroxydodecanoyl-CoA <=> trans-Dodec-2-enoyl-CoA + H2O | cytoplasm | 4.2.1.17 | ERR2230144.contigs.RAST.CDS.2933 | -
3-hydroxyacyl-CoA dehydrogenase (3-oxotetradecanoyl-CoA) | 3-Oxotetradecanoyl-CoA + H+ + NADH <=> (S)-3-Hydroxytetradecanoyl-CoA + NAD+ | cytoplasm | 1.1.1.35 | unknown gene and (ERR2230144.contigs.RAST.CDS.1822 or ERR2230144.contigs.RAST.CDS.1479) | -
3-hydroxyacyl-CoA dehydratase (3-hydroxytetradecanoyl-CoA) | (S)-3-Hydroxytetradecanoyl-CoA <=> H2O + trans-Tetradec-2-enoyl-CoA | cytoplasm | 4.2.1.17 | ERR2230144.contigs.RAST.CDS.2933 | -
3-hydroxyacyl-CoA dehydrogenase (3-oxohexadecanoyl-CoA) | 3-oxopalmitoyl-CoA(4-) + H+ + NADH <=> (S)-3-Hydroxyhexadecanoyl-CoA + NAD+ | cytoplasm | 1.1.1.35 | (ERR2230144.contigs.RAST.CDS.1479 or ERR2230144.contigs.RAST.CDS.1822) and unknown gene | -
3-hydroxyacyl-CoA dehydratase (3-hydroxyhexadecanoyl-CoA) | (S)-3-Hydroxyhexadecanoyl-CoA <=> H2O + trans-Hexadec-2-enoyl-CoA | cytoplasm | 4.2.1.17 | ERR2230144.contigs.RAST.CDS.2933 | -
3-hydroxyadipyl-CoA dehydrogenase (NADH) | (3S)-3-Hydroxyadipyl-CoA + NAD+ => H+ + NADH + 3-Oxoadipyl-CoA | cytoplasm | 1.1.1.35 | (ERR2230144.contigs.RAST.CDS.1479 or ERR2230144.contigs.RAST.CDS.1822) and unknown gene | -
beta-ketoacyl-ACP synthase | Acetyl-ACP + H+ + Malonyl-[acyl-carrier protein] => acyl carrier protein + Acetoacetyl-ACP + CO2 | cytoplasm | 2.3.1.41 | ERR2230144.contigs.RAST.CDS.1785 and ERR2230144.contigs.RAST.CDS.1780 | -
3-oxoacyl-[acyl-carrier-protein] reductase (n-C4:0) | Acetoacetyl-ACP + H+ + NADPH <=> (3R)-3-Hydroxyacyl-[acyl-carrier protein] + NADP+ | cytoplasm | 1.1.1.100 | ERR2230144.contigs.RAST.CDS.1855 or ERR2230144.contigs.RAST.CDS.797 or ERR2230144.contigs.RAST.CDS.1198 or ERR2230144.contigs.RAST.CDS.1781 | -

Genes: ERR2230144.contigs.RAST.CDS.797, ERR2230144.contigs.RAST.CDS.1855, ERR2230144.contigs.RAST.CDS.1781, ERR2230144.contigs.RAST.CDS.1198, ERR2230144.contigs.RAST.CDS.1780, ERR2230144.contigs.RAST.CDS.1785, ERR2230144.contigs.RAST.CDS.2933, ERR2230144.contigs.RAST.CDS.1823, ERR2230144.contigs.RAST.CDS.1481, ERR2230144.contigs.RAST.CDS.1822, ERR2230144.contigs.RAST.CDS.1479